L-kynurenine degradation in Nocardioides humilatus

Class: Amino-acid degradation. Proteins placed by automatic annotation (unreviewed entries).

Sub-pathway: L-alanine and anthranilate from L-kynurenine
Step 1 of 1: kynureninase (EC 3.7.1.3). Genes: F0U44_04405 (A0A5B1LL91)
  L-kynurenine + H2O = anthranilate + L-alanine + H(+) [RHEA:16813]
  3-hydroxy-L-kynurenine + H2O = 3-hydroxyanthranilate + L-alanine + H(+) [RHEA:25143]
